A KEGG organism pathway
Organism: Shewanella algae (Prokaryotes > Bacteria > other Gammaproteobacteria > Shewanella)
The steps and any description are KEGG's general ones. This genome's genes are matched to them by orthology.
Only part of this genome's gene assignments is listed here.

## Reactions
- Phenylpyruvate <=> L-Phenylalanine. L-Phenylalanine + 2-Oxoglutarate <=> Phenylpyruvate + L-Glutamate (R00694, EC 2.6.1.1, 2.6.1.9). Catalysed by aspartate aminotransferase: BS332_18115, BS332_18295; histidinol-phosphate aminotransferase: BS332_01820.
- L-Phenylalanine => N-Acetyl-L-phenylalanine. Acetyl-CoA + L-Phenylalanine <=> CoA + N-Acetyl-L-phenylalanine (R00693, EC 2.3.1.53). Catalysed by L-phenylalanine/L-methionine N-acetyltransferase: BS332_02165.
- L-Phenylalanine => 2-Phenylacetamide. L-Phenylalanine + Oxygen <=> 2-Phenylacetamide + CO2 (R00698, EC 1.11.1.21). Catalysed by catalase-peroxidase: BS332_14690.

Name of this pathway: Phenylalanine metabolism - Shewanella algae
KEGG pathway salg00360
Class: Metabolism > Amino acid metabolism
